MapMan bin: Protein modification > phosphorylation > protein aspartate phosphatase superfamily > FCP phosphatase families > subcluster G phosphatase
Species: Petunia axillaris
Database: MapMan bin assignment (PLAZA 5.0)
Identifier: 18.4.26.1.4
Parent bin: Protein modification > phosphorylation > protein aspartate phosphatase superfamily > FCP phosphatase families

Genes assigned to this bin (2):
- Peaxi162Scf00836g00005
- Peaxi162Scf00612g00020
